Organism: Arachis ipaensis
Source: PlantRegMap (part 2 of 2)
Method: promoter motif matches that lie in conserved elements or pass the FunTFBS conservation filter

Targets with a motif in a conserved element, continued:
Araip.2V2JU, Araip.2W3WP, Araip.2WV30, Araip.2YE6G, Araip.2Z1C1, Araip.30PP3, Araip.30SVG, Araip.318WG, Araip.31H00, Araip.31VEI, Araip.32AS0, Araip.33H23, Araip.34E5E, Araip.34GC5, Araip.36N3W, Araip.36RIF, Araip.36RMV, Araip.38LZ0, Araip.3BJ9Q, Araip.3GL1S, Araip.3GT2G, Araip.3H4YH, Araip.3L2I8, Araip.3L97Z, Araip.3LL8X,
Araip.3M4BC, Araip.3MN07, Araip.3MU4C, Araip.3NC39, Araip.3PM5L, Araip.3Q3KJ, Araip.3R3Y2, Araip.3R43V, Araip.3R88A, Araip.3RV12, Araip.3V1UN, Araip.3V6WV, Araip.3V93V, Araip.3VS2F, Araip.3YI3V, Araip.3YS8U, Araip.3Z23C, Araip.40IAZ, Araip.41G2G, Araip.41I3N, Araip.433N9, Araip.438XR, Araip.43HQK, Araip.43N61, Araip.451UD,
Araip.46G47, Araip.47BVW, Araip.4908S, Araip.49M9V, Araip.49X50, Araip.4D2JT, Araip.4D681, Araip.4E6MH, Araip.4E7WJ, Araip.4EU78, Araip.4H12E, Araip.4JH32, Araip.4KH5L, Araip.4M4EM, Araip.4NC09, Araip.4PT6K, Araip.4TG4W, Araip.4XQ6C, Araip.4Y8RE, Araip.4YN76, Araip.4Z07Z, Araip.5012K, Araip.520F8, Araip.523IT, Araip.534N7,
Araip.53C4X, Araip.54J25, Araip.54XF5, Araip.554QA, Araip.55ADM, Araip.569K3, Araip.56MFZ, Araip.56PXP, Araip.57U0F, Araip.5819I, Araip.59D2H, Araip.59L2B, Araip.59RAM, Araip.5D7EK, Araip.5DK4S, Araip.5E7AX, Araip.5HA3E, Araip.5HJ7H, Araip.5HP4H, Araip.5IS5A, Araip.5J7TE, Araip.5L3CH, Araip.5MC2N, Araip.5MH5W, Araip.5MI1Y,
Araip.5P7RG, Araip.5Q91Q, Araip.5R4LP, Araip.5S0ML, Araip.5T5JE, Araip.5T62V, Araip.5TX82, Araip.5XT8D, Araip.5YG6R, Araip.5YM5M, Araip.601K9, Araip.607JH, Araip.618IQ, Araip.61HR0, Araip.61NRP, Araip.627JR, Araip.635LM, Araip.63TEF, Araip.63YUF, Araip.64DU2, Araip.64E4D, Araip.64YIE, Araip.659LA, Araip.65AHE, Araip.65H6H,
Araip.65ILZ, Araip.65N5L, Araip.660FN, Araip.66MBX, Araip.66S40, Araip.674KL, Araip.67QKV, Araip.68K5U, Araip.68P4Q, Araip.68UDD, Araip.69UD7, Araip.6A4TW, Araip.6AS3G, Araip.6BB3M, Araip.6D1F7, Araip.6D55B, Araip.6FG7P, Araip.6FU1K, Araip.6G1IH, Araip.6H516, Araip.6IR1T, Araip.6K2AJ, Araip.6N7BK, Araip.6PA6C, Araip.6QX3D,
Araip.6S3DY, Araip.6S4SU, Araip.6W578, Araip.6W865, Araip.6ZF0E, Araip.70T8A, Araip.71WMA, Araip.72A63, Araip.738JR, Araip.738PA, Araip.73KNR, Araip.73NN3, Araip.741WX, Araip.74F08, Araip.74RKK, Araip.74VLD, Araip.75B8T, Araip.75JSE, Araip.75P5Y, Araip.76C4P, Araip.76E63, Araip.76H2I, Araip.76I4T, Araip.76TXX, Araip.77QS1,
Araip.77XJD, Araip.78NBR, Araip.79FKI, Araip.79PKL, Araip.7AB98, Araip.7B62E, Araip.7E4DK, Araip.7F15I, Araip.7F9AX, Araip.7G11P, Araip.7G4BN, Araip.7I2ZN, Araip.7J8JT, Araip.7JX0P, Araip.7K2HV, Araip.7KZ68, Araip.7M56I, Araip.7MV8E, Araip.7N42P, Araip.7N70L, Araip.7NH1K, Araip.7P7D7, Araip.7Q03W, Araip.7R9ES, Araip.7S8I3,
Araip.7SI6U, Araip.7V2M5, Araip.7W420, Araip.7WV1U, Araip.7XL5W, Araip.7Y0PA, Araip.7YJ6V, Araip.7YN4H, Araip.80R5B, Araip.818VB, Araip.81P3X, Araip.81Q5V, Araip.82DPQ, Araip.83BUE, Araip.83XK6, Araip.83Z1E, Araip.84AZS, Araip.84GTS, Araip.84H9E, Araip.857W8, Araip.85Q06, Araip.85XCQ, Araip.865PM, Araip.868JD, Araip.86BSW,
Araip.86LYL, Araip.872NE, Araip.88WV2, Araip.89KHI, Araip.89WE8, Araip.8A8CL, Araip.8AG6X, Araip.8AS8B, Araip.8CB5H, Araip.8D0IJ, Araip.8D2WZ, Araip.8D6ZA, Araip.8EA7I, Araip.8ER40, Araip.8F18M, Araip.8H43N, Araip.8JP1D, Araip.8L8DB, Araip.8N6HZ, Araip.8PW0Z, Araip.8Q4R4, Araip.8QE72, Araip.8S6E6, Araip.8T0TC, Araip.8U5LD,
Araip.8WD7X, Araip.8WT36, Araip.8Z53B, Araip.90BCU, Araip.914CH, Araip.91QWE, Araip.9208M, Araip.927V1, Araip.929YK, Araip.92JG3, Araip.9353U, Araip.93FH8, Araip.93JWP, Araip.94H0T, Araip.94H7R, Araip.94IT6, Araip.95AUD, Araip.95X62, Araip.962IF, Araip.965E5, Araip.970T6, Araip.97J70, Araip.980T3, Araip.98JWE, Araip.9977U,
Araip.99MVS, Araip.9A02E, Araip.9A55W, Araip.9A6T0, Araip.9AS7M, Araip.9C5SU, Araip.9D6D7, Araip.9FK30, Araip.9G3HN, Araip.9H5ME, Araip.9H8RU, Araip.9HW4M, Araip.9J8TJ, Araip.9JG3Y, Araip.9K299, Araip.9L181, Araip.9M3H2, Araip.9N7LH, Araip.9NG6I, Araip.9NQ1F, Araip.9P9CN, Araip.9PT7E, Araip.9RU7M, Araip.9S80S, Araip.9T1M7,
Araip.9U5HM, Araip.9U5IN, Araip.9UR48, Araip.9UR90, Araip.9W9E2, Araip.9WL53, Araip.9X99T, Araip.9XP6W, Araip.9Y85X, Araip.9Z0P5, Araip.A0AXY, Araip.A0SAY, Araip.A11BW, Araip.A1DLA, Araip.A1U57, Araip.A1X3Q, Araip.A1XK8, Araip.A24H4, Araip.A2PE6, Araip.A2UWQ, Araip.A515G, Araip.A527M, Araip.A53CI, Araip.A64V4, Araip.A66K6,
Araip.A69EF, Araip.A6QXE, Araip.A74X8, Araip.A7MMQ, Araip.A8SPT, Araip.A9H3K, Araip.A9YXZ, Araip.AA0NE, Araip.AA36G, Araip.AAW1J, Araip.AEB78, Araip.AGI4M, Araip.AI1YK, Araip.AJ2IM, Araip.AJ99C, Araip.ANL75, Araip.ANU1V, Araip.ANY9A, Araip.AP8LU, Araip.ASZ2S, Araip.AU62L, Araip.AV277, Araip.B05YD, Araip.B0N45, Araip.B1MAT,
Araip.B2CZH, Araip.B2DS8, Araip.B3L5C, Araip.B3SIC, Araip.B3XHJ, Araip.B49DW, Araip.B4PWA, Araip.B4TBS, Araip.B4VYR, Araip.B5GI2, Araip.B5JNY, Araip.B5ME0, Araip.B5SY3, Araip.B5WG1, Araip.B6AEB, Araip.B817E, Araip.B8DGY, Araip.B9QVL, Araip.BB8VK, Araip.BF05V, Araip.BFM45, Araip.BI7J8, Araip.BIY7X, Araip.BJU74, Araip.BL33W,
Araip.BMG9B, Araip.BN3HZ, Araip.BP6MA, Araip.BQJ1F, Araip.BQL2U, Araip.BR51T, Araip.BSL13, Araip.BT1IV, Araip.BT5XB, Araip.BV3IB, Araip.BV8FB, Araip.BVD21, Araip.BVG6R, Araip.BVK02, Araip.BW3PB, Araip.BY21E, Araip.C2IXB, Araip.C397D, Araip.C3PGN, Araip.C3T19, Araip.C3VF2, Araip.C5DFH, Araip.C6CID, Araip.C6G0D, Araip.C70HN,
Araip.C70U7, Araip.C7CJL, Araip.C7RM4, Araip.C7XEG, Araip.C8XD3, Araip.CA1E1, Araip.CAF5B, Araip.CAS5B, Araip.CBT0Y, Araip.CE9BB, Araip.CF54H, Araip.CF810, Araip.CH27Q, Araip.CHT08, Araip.CIA8W, Araip.CK739, Araip.CL09E, Araip.CL35K, Araip.CM89P, Araip.CMJ7K, Araip.CQW3Z, Araip.CRZ51, Araip.CS3DH, Araip.CSR2X, Araip.CSV1L,
Araip.CV7HW, Araip.CV94V, Araip.CW1SE, Araip.CWJ8Y, Araip.CXD1I, Araip.D0YN7, Araip.D1B6K, Araip.D1IT3, Araip.D1KMK, Araip.D1KQ3, Araip.D1U7M, Araip.D36VL, Araip.D37IR, Araip.D3JC1, Araip.D5EUA, Araip.D6LRR, Araip.D6Q60, Araip.D6RPU, Araip.D6XCT, Araip.D71PR, Araip.D7SMJ, Araip.D8C4N, Araip.D8U3T, Araip.D92AK, Araip.DA59X,
Araip.DAG84, Araip.DAZ2J, Araip.DB6BJ, Araip.DDJ8Y, Araip.DE4JR, Araip.DE8MF, Araip.DHN5F, Araip.DHZ75, Araip.DI0VR, Araip.DJ3AR, Araip.DJ6EE, Araip.DK2ZH, Araip.DL0AE, Araip.DM9S9, Araip.DNR0H, Araip.DP5PZ, Araip.DRA2Q, Araip.DS3RW, Araip.DSP0H, Araip.DT0G1, Araip.DTX6D, Araip.DY0VU, Araip.DZ2SG, Araip.E1EX9, Araip.E1GNI,
Araip.E23GM, Araip.E26HH, Araip.E29KU, Araip.E2CSQ, Araip.E2PG2, Araip.E2TZ6, Araip.E3VCI, Araip.E490N, Araip.E4DEU, Araip.E51LL, Araip.E58R7, Araip.E5ASS, Araip.E5CFM, Araip.E5CV0, Araip.E5JAV, Araip.E5PIG, Araip.E5STG, Araip.E7852, Araip.E7R80, Araip.E7V5R, Araip.E82PA, Araip.E8I2J, Araip.E9XAH, Araip.EB7GH, Araip.EEN8Y,
Araip.EF01V, Araip.EF3JI, Araip.EF3MF, Araip.EFJ61, Araip.EGG9T, Araip.EH7D6, Araip.EHI93, Araip.EKZ7I, Araip.EM48J, Araip.EM9HZ, Araip.EPG9T, Araip.EQB9T, Araip.ES7KC, Araip.ESP4F, Araip.ETF0W, Araip.EW3AB, Araip.F0K9S, Araip.F3SVI, Araip.F3YQ6, Araip.F4E59, Araip.F50TT, Araip.F68SJ, Araip.F6D4M, Araip.F6G6S, Araip.F77JF,
Araip.F7V65, Araip.F8CZF, Araip.F92P4, Araip.FB3KF, Araip.FD85Q, Araip.FD8C4, Araip.FDN2A, Araip.FFK4T, Araip.FFR9F, Araip.FG33P, Araip.FHM8U, Araip.FK103, Araip.FL5PZ, Araip.FMD15, Araip.FNA76, Araip.FNF5N, Araip.FPJ1M, Araip.FQ02Y, Araip.FRI7H, Araip.FSZ22, Araip.FT6S7, Araip.FU10G, Araip.FU2FP, Araip.FV5CP, Araip.FW7GM,
Araip.FWI8K, Araip.FZ58C, Araip.FZQ92, Araip.G0DUZ, Araip.G0GUG, Araip.G1ISM, Araip.G1K2Q, Araip.G1YTA, Araip.G2FC5, Araip.G2GUM, Araip.G3PD3, Araip.G4BMM, Araip.G4WJC, Araip.G5SR2, Araip.G7U46, Araip.G8F4I, Araip.G9X29, Araip.G9XAZ, Araip.G9XMB, Araip.GA7CT, Araip.GB1UZ, Araip.GBD9V, Araip.GCJ0X, Araip.GD3PG, Araip.GDB1C,
Araip.GFY66, Araip.GGM4B, Araip.GHD8H, Araip.GHK6Z, Araip.GHX2S, Araip.GI4GB, Araip.GJ5QE, Araip.GKA2M, Araip.GL0XQ, Araip.GMN62, Araip.GRD30, Araip.GS4GH, Araip.GS6Q5, Araip.GTX28, Araip.GWH2N, Araip.GX2KE, Araip.GXP3H, Araip.GXP3N, Araip.GYF30, Araip.H09FU, Araip.H0FRD, Araip.H10B8, Araip.H1W3S, Araip.H235T, Araip.H27NU,
Araip.H2VQG, Araip.H3PA0, Araip.H3Z4B, Araip.H444F, Araip.H4HX0, Araip.H4QT2, Araip.H5I9V, Araip.H5JKU, Araip.H5LMW, Araip.H5RES, Araip.H5TL1, Araip.H5UA4, Araip.H6F7C, Araip.H6W7F, Araip.H81H9, Araip.H87IF, Araip.H8FLS, Araip.H8LGQ, Araip.H8RD1, Araip.H9MP3, Araip.HC9B9, Araip.HCG81, Araip.HD6HE, Araip.HDJ4D, Araip.HEW13,
Araip.HF1C0, Araip.HF7Z2, Araip.HGD3E, Araip.HI4QY, Araip.HIP50, Araip.HKY3P, Araip.HKY4A, Araip.HL8T1, Araip.HLH18, Araip.HMD3W, Araip.HP15M, Araip.HQ0LM, Araip.HQJ14, Araip.HS7BI, Araip.HSJ2F, Araip.HT0UB, Araip.HTH7X, Araip.HTL3Q, Araip.HVG2P, Araip.HWR4Z, Araip.HXP7F, Araip.HYG6U, Araip.HZM02, Araip.I0RG1, Araip.I113W,
Araip.I1474, Araip.I2MCD, Araip.I3NGD, Araip.I45UH, Araip.I46QR, Araip.I4EZJ, Araip.I62ZT, Araip.I7BYB, Araip.I8VD8, Araip.I9R8D, Araip.IB499, Araip.ID8PQ, Araip.IEF2F, Araip.IFJ1K, Araip.IGG5L, Araip.IGH4N, Araip.IHS0X, Araip.II1EI, Araip.II40B, Araip.IID88, Araip.IKQ5X, Araip.IL4K8, Araip.ILM7Y, Araip.IML8N, Araip.INZ27,
Araip.IP2RD, Araip.IP8F5, Araip.ISM2C, Araip.IVP6L, Araip.IW1QB, Araip.IZ69Y, Araip.J0010, Araip.J123M, Araip.J1950, Araip.J1DDL, Araip.J1S7B, Araip.J29L0, Araip.J2TT7, Araip.J2UGU, Araip.J39B9, Araip.J3Y4W, Araip.J49D4, Araip.J54X0, Araip.J57WK, Araip.J7VJJ, Araip.J86TR, Araip.J8WL7, Araip.JBD0U, Araip.JFB12, Araip.JG9W3,
Araip.JH4AN, Araip.JH5EH, Araip.JH923, Araip.JII3A, Araip.JIJ0Q, Araip.JIL9K, Araip.JJ8XP, Araip.JK9KE, Araip.JLE70, Araip.JM3RT, Araip.JMT0Y, Araip.JP868, Araip.JPM6V, Araip.JQ4TL, Araip.JR7JD, Araip.JTV7J, Araip.JU295, Araip.JUS5G, Araip.JY0EG, Araip.JYT9K, Araip.JZ1K9, Araip.K0390, Araip.K0ECG, Araip.K34KC, Araip.K4K8V,
Araip.K4QIB, Araip.K4U0Q, Araip.K5E9Q, Araip.K5IQ5, Araip.K5XLT, Araip.K65JZ, Araip.K6ZMV, Araip.K79DU, Araip.K8KF4, Araip.K8MF5, Araip.K97LY, Araip.K9BQM, Araip.KAR07, Araip.KB8Y3, Araip.KBA16, Araip.KC5UM, Araip.KFE0V, Araip.KG5ET, Araip.KH9KQ, Araip.KHE52, Araip.KI0JS, Araip.KL3B6, Araip.KLE92, Araip.KLZ0I, Araip.KM0ZG,
Araip.KPA97, Araip.KPI1D, Araip.KR02V, Araip.KRJ6V, Araip.KS3PS, Araip.KTR75, Araip.KU01P, Araip.KU324, Araip.KU4XK, Araip.KUG1C, Araip.KW293, Araip.KW46U, Araip.KW9IW, Araip.KWY9B, Araip.KX9AL, Araip.KXH1R, Araip.L0UD1, Araip.L1PEE, Araip.L1T1H, Araip.L1TDI, Araip.L2IUK, Araip.L38X1, Araip.L3ABZ, Araip.L3XDM, Araip.L3XV2,
Araip.L3XXB, Araip.L41H9, Araip.L434T, Araip.L4FI7, Araip.L4VBH, Araip.L5ERK, Araip.L5G41, Araip.L5UFI, Araip.L5V11, Araip.L7Z6B, Araip.L85CE, Araip.L8J5G, Araip.L8K4F, Araip.L9HT2, Araip.LB2IX, Araip.LBG1I, Araip.LC5US, Araip.LC7HI, Araip.LF02X, Araip.LF0TY, Araip.LGP57, Araip.LH5JH, Araip.LHP98, Araip.LI1DI, Araip.LJ0WC,
Araip.LJH0Z, Araip.LLJ0S, Araip.LMI31, Araip.LN5T7, Araip.LN689, Araip.LN992, Araip.LNG41, Araip.LQ35J, Araip.LR9VJ, Araip.LT49G, Araip.LU4T9, Araip.LUT50, Araip.LUT95, Araip.LUZ5E, Araip.LV1T4, Araip.LVP0T, Araip.LVU2P, Araip.LVV0R, Araip.LW83W, Araip.LY5JJ, Araip.LZ05E, Araip.LZ3ZJ, Araip.LZX9U, Araip.M00I0, Araip.M02FS,
Araip.M0I7V, Araip.M0N7G, Araip.M0S48, Araip.M1YMA, Araip.M268M, Araip.M2G3P, Araip.M2PIY, Araip.M32YC, Araip.M37KP, Araip.M43PI, Araip.M4RZI, Araip.M6017, Araip.M6JV5, Araip.M6NPA, Araip.M6PKM, Araip.M6UH7, Araip.M7KCZ, Araip.M7RY3, Araip.M8XLR, Araip.M8ZTC, Araip.M9H9S, Araip.M9MBZ, Araip.MAE3X, Araip.MB0R5, Araip.MBD3G,
Araip.MD47V, Araip.ME04K, Araip.MF65Y, Araip.MI2SQ, Araip.MIQ0Q, Araip.MJ6EI, Araip.MJJ8M, Araip.MJU6Y, Araip.MLW7G, Araip.MR09D, Araip.MR8T6, Araip.MS6UX, Araip.MU135, Araip.MVL6W, Araip.MW2PE, Araip.MW5R6, Araip.MY16C, Araip.N0AK4, Araip.N0DTV, Araip.N0NQI, Araip.N24RQ, Araip.N2CZD, Araip.N2G96, Araip.N2HP9, Araip.N2NWX,
Araip.N2UTX, Araip.N34M8, Araip.N38KY, Araip.N48H8, Araip.N5MCI, Araip.N6QX9, Araip.N7K0Q, Araip.N8BN3, Araip.N8EGT, Araip.N8I4R, Araip.NA2UP, Araip.NA9BC, Araip.NCD97, Araip.ND5LY, Araip.NE10L, Araip.NE2RI, Araip.NE66Z, Araip.NEM0P, Araip.NG0MG, Araip.NH4AA, Araip.NI2BS, Araip.NI3BX, Araip.NIV96, Araip.NJ2E3, Araip.NMC2P,
Araip.NMT69, Araip.NNJ4A, Araip.NP1ZI, Araip.NP2N9, Araip.NT2SJ, Araip.NVY07, Araip.NW5QC, Araip.NWE5V, Araip.NWG6J, Araip.NX83U, Araip.NZ5TE, Araip.P0403, Araip.P095Q, Araip.P152R, Araip.P224D, Araip.P2E78, Araip.P2PYR, Araip.P384Z, Araip.P3BCU, Araip.P3PE9, Araip.P3T9T, Araip.P3X4Z, Araip.P4HZD, Araip.P55C3, Araip.P6CE7,
Araip.P76ZD, Araip.P7GLW, Araip.P87L9, Araip.P89J0, Araip.P94LC, Araip.P95A6, Araip.P9L37, Araip.PB4HL, Araip.PD9M5, Araip.PE0QG, Araip.PE92M, Araip.PE9PU, Araip.PF9BE, Araip.PFR0R, Araip.PHK2E, Araip.PI5NS, Araip.PKN8E, Araip.PM7B4, Araip.PNR1L, Araip.PNX61, Araip.PP9QH, Araip.PQX5S, Araip.PS48V, Araip.PS83Q, Araip.PUP5G,
Araip.PV72A, Araip.PVK8S, Araip.PWK81, Araip.PY57V, Araip.Q03WN, Araip.Q0ACF, Araip.Q2WY6, Araip.Q4K8M, Araip.Q4PPE, Araip.Q5431, Araip.Q5GF1, Araip.Q5JGE, Araip.Q5L8G, Araip.Q5TN5, Araip.Q76BZ, Araip.Q7CA9, Araip.Q806M, Araip.Q896X, Araip.Q9TXX, Araip.QC6BH, Araip.QCA9Z, Araip.QE439, Araip.QE9ZU, Araip.QF6DW, Araip.QJ34P,
Araip.QJL2A, Araip.QK1BG, Araip.QKL9R, Araip.QL5HT, Araip.QQ6RN, Araip.QQ9AR, Araip.QR5SQ, Araip.QW92Z, Araip.R0KMB, Araip.R1BCW, Araip.R1PJ9, Araip.R2ST5, Araip.R2XNP, Araip.R34I7, Araip.R3ZJG, Araip.R4ECT, Araip.R51YT, Araip.R54U3, Araip.R56T8, Araip.R5GIS, Araip.R5W4R, Araip.R6E21, Araip.R70ID, Araip.R7H4U, Araip.R7K2T,
Araip.R7T2B, Araip.R8LNG, Araip.R8Q9J, Araip.R8R5W, Araip.R93VB, Araip.RA8N4, Araip.RA9BV, Araip.RAV39, Araip.RB18C, Araip.RB49F, Araip.RBN7C, Araip.RD83Z, Araip.RFA35, Araip.RFU5U, Araip.RG230, Araip.RH0HE, Araip.RJ1BI, Araip.RL2FG, Araip.RMX8U, Araip.RP0ET, Araip.RP4NC, Araip.RPV0Z, Araip.RQN0M, Araip.RRZ48, Araip.RS4E7,
Araip.RT14Y, Araip.RV6IE, Araip.RV6K5, Araip.RW9UY, Araip.RWC6Y, Araip.RX21A, Araip.RYB1C, Araip.RZ21P, Araip.S016J, Araip.S04QV, Araip.S08DG, Araip.S0CWL, Araip.S0YZI, Araip.S1C1Z, Araip.S2BMK, Araip.S2IXN, Araip.S3HA0, Araip.S3NDH, Araip.S41HQ, Araip.S43AV, Araip.S4N03, Araip.S5ADV, Araip.S5E2W, Araip.S5IN3, Araip.S75SQ,
Araip.S7GMF, Araip.S7W9X, Araip.S8H7F, Araip.S985N, Araip.SB2SE, Araip.SC86L, Araip.SD1KN, Araip.SHT3U, Araip.SJY96, Araip.SKG82, Araip.SKR9D, Araip.SM2A7, Araip.SMP1A, Araip.SN095, Araip.SP0SM, Araip.SR9I2, Araip.SRP5E, Araip.SS0WT, Araip.SSU86, Araip.SV39M, Araip.SV5JG, Araip.SWJ2N, Araip.SY1ZQ, Araip.T0JCM, Araip.T0P1U,
Araip.T2D4X, Araip.T32GT, Araip.T32GV, Araip.T3E7Q, Araip.T41UH, Araip.T541N, Araip.T656T, Araip.T69DJ, Araip.T6AN5, Araip.T6WQQ, Araip.T7036, Araip.T74VP, Araip.T7CKW, Araip.T7DB7, Araip.T8U1E, Araip.T90L8, Araip.T99DR, Araip.TA6EF, Araip.TA810, Araip.TAN4A, Araip.TB731, Araip.TB7SW, Araip.TB8D8, Araip.TD549, Araip.TGT3S,
Araip.TK8K9, Araip.TKQ3Z, Araip.TLL5M, Araip.TN6VE, Araip.TP6JV, Araip.TPJ9B, Araip.TQ3UR, Araip.TT3Z4, Araip.TU4HL, Araip.TUQ2Y, Araip.TUV2T, Araip.TW7PL, Araip.TY0R4, Araip.TY4ZB, Araip.TYP6R, Araip.TZP3M, Araip.U0DE7, Araip.U0J7M, Araip.U0RGK, Araip.U14XR, Araip.U1NLD, Araip.U23SP, Araip.U2EM6, Araip.U2S9Q, Araip.U3PCH,
Araip.U3PSH, Araip.U3V28, Araip.U451Y, Araip.U4B4P, Araip.U4R4L, Araip.U5DN5, Araip.U5ESS, Araip.U5JM0, Araip.U5NKT, Araip.U6ER1, Araip.U6Y46, Araip.U70G7, Araip.U7ABL, Araip.U7MDV, Araip.U7YYH, Araip.U8DQP, Araip.U92GW, Araip.UD1ML, Araip.UGC3H, Araip.UJT36, Araip.UK84R, Araip.UMP2F, Araip.UN8CP, Araip.UQ44M, Araip.UR5EQ,
Araip.USD90, Araip.UU0JS, Araip.UW3VD, Araip.UX8V6, Araip.V01G3, Araip.V0G3S, Araip.V0S9Z, Araip.V284D, Araip.V2PZ0, Araip.V2Q0E, Araip.V2R6Y, Araip.V3FK8, Araip.V3GZS, Araip.V3SRF, Araip.V4AAD, Araip.V4EB8, Araip.V57W5, Araip.V5EVZ, Araip.V5VAM, Araip.V5W4F, Araip.V5Y6Q, Araip.V6HZQ, Araip.V6X3Y, Araip.V75FF, Araip.V7Z56,
Araip.V805U, Araip.V8CIS, Araip.V8EYC, Araip.V8FQ3, Araip.V8K8B, Araip.V9EBZ, Araip.V9Y8M, Araip.V9ZNY, Araip.VAZ0T, Araip.VB5GM, Araip.VBD8A, Araip.VC2I3, Araip.VD9Z2, Araip.VE4L8, Araip.VEE1C, Araip.VG0H6, Araip.VH4U5, Araip.VI4I7, Araip.VKY10, Araip.VL7Z8, Araip.VLF9V, Araip.VLY23, Araip.VM0AW, Araip.VN0JI, Araip.VNH9W,
Araip.VS9DN, Araip.VTG0Q, Araip.VU1G7, Araip.VU7DU, Araip.VU8GK, Araip.VUR5M, Araip.VV59Z, Araip.VVI3Z, Araip.VW462, Araip.VWL5T, Araip.VZ8TW, Araip.W013V, Araip.W0MG3, Araip.W0R6D, Araip.W11PN, Araip.W1INL, Araip.W2EJQ, Araip.W3CBX, Araip.W3HRA, Araip.W3TWU, Araip.W43MJ, Araip.W48PV, Araip.W4VVJ, Araip.W6TR0, Araip.W7TM3,
Araip.W7WHZ, Araip.W7X5A, Araip.W932V, Araip.WA3C2, Araip.WAG44, Araip.WB4M6, Araip.WCW62, Araip.WD0AG, Araip.WG870, Araip.WH3ZH, Araip.WHD06, Araip.WHL9Y, Araip.WJC4C, Araip.WP0UJ, Araip.WP8Q7, Araip.WPE0Z, Araip.WT0DP, Araip.WT0GZ, Araip.WW4BP, Araip.WZG9Z, Araip.X0F2S, Araip.X0LRL, Araip.X10KJ, Araip.X17SE, Araip.X1ZFJ,
Araip.X2AQN, Araip.X2J58, Araip.X33WA, Araip.X4BWJ, Araip.X599V, Araip.X5BXA, Araip.X5TTH, Araip.X6HEP, Araip.X6PEV, Araip.X7LJN, Araip.X7U4U, Araip.X7Z10, Araip.X8HEI, Araip.X9ZVN, Araip.XA5NF, Araip.XB73L, Araip.XHZ2T, Araip.XI1AM, Araip.XI66D, Araip.XJ0Z4, Araip.XL8DQ, Araip.XP3B6, Araip.XP93J, Araip.XRI34, Araip.XS0LX,
Araip.XSE9C, Araip.XSW4F, Araip.XT8EM, Araip.XT9R4, Araip.XTW2R, Araip.XU8SC, Araip.XV55P, Araip.XVS2X, Araip.XW90E, Araip.XWH99, Araip.XZ0LX, Araip.Y07A4, Araip.Y0G52, Araip.Y1FTM, Araip.Y1ZJ1, Araip.Y26QH, Araip.Y6133, Araip.Y64TL, Araip.Y6EQR, Araip.Y6QH4, Araip.Y6RQP, Araip.Y6Y6Q, Araip.Y75XR, Araip.Y7BAF, Araip.Y7ENC,
Araip.Y7NIY, Araip.Y8JCL, Araip.Y8ZSK, Araip.Y99NT, Araip.YD4UT, Araip.YFN5K, Araip.YG208, Araip.YGW6K, Araip.YH2FD, Araip.YIX0R, Araip.YK7C2, Araip.YLS1F, Araip.YN2H3, Araip.YN5F9, Araip.YP44K, Araip.YPA63, Araip.YPK5N, Araip.YPX45, Araip.YT0BK, Araip.YW29A, Araip.YX9DS, Araip.YYL10, Araip.YYX61, Araip.YZI83, Araip.Z0LKW,
Araip.Z0YP1, Araip.Z14QS, Araip.Z15YQ, Araip.Z1CCL, Araip.Z1EXY, Araip.Z2GVC, Araip.Z32X2, Araip.Z39NZ, Araip.Z3DDK, Araip.Z3DP0, Araip.Z436N, Araip.Z48R4, Araip.Z5773, Araip.Z6BHD, Araip.Z6T03, Araip.Z702R, Araip.Z7AHD, Araip.Z8MC4, Araip.Z8XGI, Araip.Z8XHF, Araip.ZC7KD, Araip.ZD01C, Araip.ZDE30, Araip.ZE4M6, Araip.ZEQ62,
Araip.ZHB13, Araip.ZI6SJ, Araip.ZJ03A, Araip.ZJ6WL, Araip.ZJ8ZP, Araip.ZJG93, Araip.ZK7F1, Araip.ZKH0K, Araip.ZL4W1, Araip.ZMB5P, Araip.ZMG0J, Araip.ZP0K9, Araip.ZP1N0, Araip.ZW2V7, Araip.ZWD56, Araip.ZWZ8M, Araip.ZXC56, Araip.ZY79X, Araip.ZZ0CE, Araip.ZZ2S8

Regulon: Araip.KY0TY targets
